Pyrimidine metabolism in Streptobacillus moniliformis DSM 12112
Subsystem of EMBL GEMs Streptobacillus moniliformis DSM 12112, a genome-scale metabolic model of Streptobacillus moniliformis DSM 12112. It holds 4 reactions and 3 genes.
The model file names no subsystems; reactions are grouped by the subsystem or pathway that their identifiers have in BiGG, VMH, KEGG or MetaCyc, so a group may be only a fragment of its pathway.

reaction | equation | compartment | EC | gene rule | PMID
DCMP deaminase | DCMP + H+ + H2O ⇌ DUMP + Ammonium | cytosol | 3.5.4.12 | SMON_RS04645 [WP_012858933_1] | -
Pyrimidine-nucleoside phosphorylase (cytosine) | Cytosine + Alpha-D-Ribose 1-phosphate → Cytidine + Phosphate | cytosol | 2.4.2.2 | SMON_RS02600 [WP_012858545_1] | -
ITP:cytidine 5'-phosphotransferase | Cytidine + ITP → CMP + H+ + IDP | cytosol | 2.7.1.48 | udk [WP_012858356_1] | -
Uridine kinase (ITP:Uridine) | ITP + Uridine → H+ + IDP + UMP | cytosol | 2.7.1.48 | udk [WP_012858356_1] | -

Genes: SMON_RS04645, udk, SMON_RS02600